Pathway: Nitrotoluene degradation - Streptomyces incarnatus
KEGG pathway sinn00633
Organism: Streptomyces incarnatus (Prokaryotes > Bacteria > Actinomycetota > Streptomyces)
The steps and any description are KEGG's general ones. This genome's genes are matched to them by orthology.
Class: Metabolism > Xenobiotics biodegradation and metabolism

Reactions:
  Trinitrotoluene => 4-Hydroxylamino-2,6-dinitrotoluene. Trinitrotoluene + 2 NADPH + 2 H+ <=> 4-Hydroxylamino-2,6-dinitrotoluene + 2 NADP+ + H2O (R08014, EC 1.-.-.-). Catalysed by N-ethylmaleimide reductase: ABB07_22660.
  2,4-Diamino-6-nitrotoluene <=> 2,4-Diamino-6-hydroxylaminotoluene (R08034, EC 1.12.99.6). Catalysed by hydrogenase large subunit: ABB07_35915; hydrogenase small subunit: ABB07_35920.
  Trinitrotoluene => 4-Hydroxylamino-2,6-dinitrotoluene. Trinitrotoluene + 2 NADH + 2 H+ <=> 4-Hydroxylamino-2,6-dinitrotoluene + 2 NAD+ + H2O (R08017, EC 1.-.-.-). Catalysed by N-ethylmaleimide reductase: ABB07_22660.
  Trinitrotoluene => 2-Hydroxylamino-4,6-dinitrotoluene. Trinitrotoluene + 2 NADH + 2 H+ <=> 2-Hydroxylamino-4,6-dinitrotoluene + 2 NAD+ + H2O (R08042, EC 1.-.-.-). Catalysed by N-ethylmaleimide reductase: ABB07_22660.
